# Propanoate metabolism - Lactobacillus amylovorus 30SC
KEGG pathway lai00640
Organism: Lactobacillus amylovorus 30SC (Prokaryotes > Bacteria > Bacilli > Lactobacillus)
The steps and any description are KEGG's general ones. This genome's genes are matched to them by orthology.
Class: Metabolism > Carbohydrate metabolism

Reactions:
Propanoyl phosphate <=> Propanoyl-CoA. Propanoyl-CoA + Orthophosphate <=> Propanoyl phosphate + CoA (R00921, EC 2.3.1.8). Catalysed by phosphate acetyltransferase: eutD (LAC30SC_03535).
Propanoate <=> Propanoyl phosphate. ATP + Propanoate <=> ADP + Propanoyl phosphate (R01353, EC 2.7.2.1). Catalysed by acetate kinase: LAC30SC_02415, LAC30SC_03720, LAC30SC_10185.
Acetyl-CoA => Malonyl-CoA. ATP + Acetyl-CoA + HCO3- <=> ADP + Orthophosphate + Malonyl-CoA (R00742, EC 6.4.1.2). Catalysed by acetyl-CoA carboxylase, biotin carboxylase subunit: LAC30SC_08720; acetyl-CoA carboxylase carboxyl transferase subunit alpha: LAC30SC_08710; acetyl-CoA carboxylase carboxyl transferase subunit beta: LAC30SC_08715; acetyl-CoA carboxylase biotin carboxyl carrier protein: LAC30SC_08730.
2-Hydroxybutanoic acid <=> 2-Oxobutanoate. 2-Hydroxybutanoic acid + NAD+ <=> 2-Oxobutanoate + NADH + H+ (R01000, EC 1.1.1.27). Catalysed by L-lactate dehydrogenase: LAC30SC_01270, ldh (LAC30SC_04560), LAC30SC_08225.
